Organism: Aceticella autotrophica 3443-3Ac, genome GCF_017357865.1 (Clostridia); 7 of 16 orthologous groups of one pathway present.

- RpoA, DNA-directed RNA polymerase, alpha subunit/40 kD subunit (COG0202): ACETAC_RS09920 (WP_284679822.1, 307 aa)
- RpoB, DNA-directed RNA polymerase, beta subunit/140 kD subunit (COG0085): ACETAC_RS10105 (WP_284679856.1, 1235 aa)
- RpoC, DNA-directed RNA polymerase, beta' subunit/160 kD subunit (COG0086): ACETAC_RS10100 (WP_284679855.1, 1171 aa)
- RpoD, DNA-directed RNA polymerase, sigma subunit (sigma70/sigma32) (COG0568): ACETAC_RS02680 (WP_284680532.1, 356 aa), ACETAC_RS04290 (WP_284680804.1, 366 aa)
- RpoE, DNA-directed RNA polymerase specialized sigma subunit, sigma24 family (COG1595): ACETAC_RS03510 (WP_284680670.1, 176 aa), ACETAC_RS05220 (WP_284680977.1, 166 aa), ACETAC_RS07390 (WP_284679389.1, 133 aa), ACETAC_RS08965 (WP_284679663.1, 187 aa), ACETAC_RS09765 (WP_284679803.1, 162 aa), ACETAC_RS10155 (WP_284679863.1, 212 aa)
- RpoZ, DNA-directed RNA polymerase, subunit K/omega (COG1758): ACETAC_RS07190 (WP_284679357.1, 69 aa)
- FliA, DNA-directed RNA polymerase specialized sigma subunit (COG1191): ACETAC_RS06690 (WP_284679263.1, 246 aa)
Not found in this genome: RpoE (COG3343), RpoEps (COG5503), RpoF (COG1460), RpoN (COG1508), RPB5 (COG2012), RPB7 (COG1095), RPB9 (COG1594), RPB11 (COG1761), RPC10 (COG1996)

Pathway or system: RNA polymerase.
